Organism: Agrobacterium deltaense NCPPB 1641. Proteins placed by automatic annotation (unreviewed entries).

Sub-pathway: D-ribose 5-phosphate from D-ribulose 5-phosphate (non-oxidative stage)
Step 1 of 1: ribose-5-phosphate isomerase (EC 5.3.1.6). Genes: rpiA (AGR7A_Cc200040, A0A1S7TKS8)
  aldehydo-D-ribose 5-phosphate = D-ribulose 5-phosphate [RHEA:14657]

Sub-pathway: D-glyceraldehyde 3-phosphate and beta-D-fructose 6-phosphate from D-ribose 5-phosphate and D-xylulose 5-phosphate (non-oxidative stage)
Step 2 of 3: transaldolase (EC 2.2.1.2). Genes: tal (AGR7A_Lc20071, A0A1S7U4Q0)
  D-sedoheptulose 7-phosphate + D-glyceraldehyde 3-phosphate = D-erythrose 4-phosphate + beta-D-fructose 6-phosphate [RHEA:17053]

Sub-pathway: D-ribulose 5-phosphate from D-glucose 6-phosphate (oxidative stage)
Step 1 of 3: glucose-6-phosphate dehydrogenase (NADP(+)) (EC 1.1.1.49); glucose-6-phosphate dehydrogenase [NAD(P)(+)] (EC 1.1.1.363). Genes: zwf (AGR7A_Cc290054, A0A1S7TPV7)
  D-glucose 6-phosphate + NADP(+) = 6-phospho-D-glucono-1,5-lactone + NADPH + H(+) [RHEA:15841]
Step 2 of 3: 6-phosphogluconolactonase (EC 3.1.1.31). Genes: pgl (AGR7A_Cc290055, A0A1S7TNX7)
  6-phospho-D-glucono-1,5-lactone + H2O = 6-phospho-D-gluconate + H(+) [RHEA:12556]
Step 3 of 3: phosphogluconate dehydrogenase (NADP(+)-dependent, decarboxylating) (EC 1.1.1.44). Genes: gnd (AGR7A_Cc200115, A0A1S7TKZ7)
  6-phospho-D-gluconate + NADP(+) = D-ribulose 5-phosphate + CO2 + NADPH [RHEA:10116]

Pathway: pentose phosphate pathway (carbohydrate degradation) in Agrobacterium deltaense NCPPB 1641.
